A KEGG organism pathway
Organism: Adlercreutzia equolifaciens (Prokaryotes > Bacteria > Actinomycetota > Adlercreutzia)
Genes are placed on KEGG's reference pathway by orthology. The organism may not use every step.

[Reactions]
* Methylphosphonate => alpha-D-Ribose 1-methylphosphonate 5-triphosphate. ATP + Methylphosphonate <=> alpha-D-Ribose 1-methylphosphonate 5-triphosphate + Adenine (R10185, EC 2.7.8.37). Catalysed by alpha-D-ribose 1-methylphosphonate 5-triphosphate synthase subunit PhnL: AEQU_1670; alpha-D-ribose 1-methylphosphonate 5-triphosphate synthase subunit PhnI: AEQU_1674; alpha-D-ribose 1-methylphosphonate 5-triphosphate synthase subunit PhnH: AEQU_1675; alpha-D-ribose 1-methylphosphonate 5-triphosphate synthase subunit PhnG: AEQU_1676.
* alpha-D-Ribose 1-methylphosphonate 5-triphosphate => alpha-D-Ribose 1-methylphosphonate 5-phosphate. alpha-D-Ribose 1-methylphosphonate 5-triphosphate + H2O <=> alpha-D-Ribose 1-methylphosphonate 5-phosphate + Diphosphate (R10186, EC 3.6.1.63). Catalysed by alpha-D-ribose 1-methylphosphonate 5-triphosphate diphosphatase: AEQU_1671.
* alpha-D-Ribose 1-methylphosphonate 5-phosphate => Methane + alpha-D-Ribose 1,2-cyclic phosphate 5-phosphate. alpha-D-Ribose 1-methylphosphonate 5-phosphate + S-Adenosyl-L-methionine + Reduced acceptor <=> alpha-D-Ribose 1,2-cyclic phosphate 5-phosphate + Methane + L-Methionine + 5'-Deoxyadenosine + Acceptor (R10204, EC 4.7.1.1). Catalysed by alpha-D-ribose 1-methylphosphonate 5-phosphate C-P lyase: AEQU_1673.
* alpha-D-Ribose 1,2-cyclic phosphate 5-phosphate => D-Ribose 2,5-bisphosphate. alpha-D-Ribose 1,2-cyclic phosphate 5-phosphate + H2O <=> D-Ribose 2,5-bisphosphate (R10972, EC 3.1.4.57). Catalysed by phosphoribosyl 1,2-cyclic phosphate 1,2-diphosphodiesterase: AEQU_1669.
* D-Ribose 2,5-bisphosphate => D-Ribose 5-phosphate. D-Ribose 2,5-bisphosphate + H2O <=> D-Ribose 5-phosphate + Orthophosphate (R10973, EC 3.1.4.57). Catalysed by phosphoribosyl 1,2-cyclic phosphate 1,2-diphosphodiesterase: AEQU_1669.
* N-Trimethyl-2-aminoethylphosphonate => CMP-N-trimethyl-2-aminoethylphosphonate. CTP + N-Trimethyl-2-aminoethylphosphonate <=> Diphosphate + CMP-N-trimethyl-2-aminoethylphosphonate (R02590, EC 2.7.7.15). Catalysed by choline-phosphate cytidylyltransferase: AEQU_0677.

This pathway is Phosphonate and phosphinate metabolism - Adlercreutzia equolifaciens.
KEGG pathway aeq00440
Class: Metabolism > Metabolism of other amino acids
